Regulon: Rsa1.0_00062.1_g00036.1 targets (part 3 of 3)
Species: Raphanus sativus
Database: PlantRegMap
Method: promoter motif matches that lie in conserved elements or pass the FunTFBS conservation filter

Targets with a motif in a conserved element, continued:
Rsa1.0_00017.1_g00069.1, Rsa1.0_02433.1_g00016.1, Rsa1.0_00168.1_g00023.1, Rsa1.0_04973.1_g00003.1, Rsa1.0_00194.1_g00002.1, Rsa1.0_00654.1_g00015.1, Rsa1.0_00328.1_g00014.1, Rsa1.0_03484.1_g00002.1, Rsa1.0_04238.1_g00005.1, Rsa1.0_00158.1_g00001.1, Rsa1.0_00087.1_g00003.1, Rsa1.0_02289.1_g00003.1, Rsa1.0_00097.1_g00039.1, Rsa1.0_03178.1_g00001.1, Rsa1.0_00083.1_g00015.1, Rsa1.0_01544.1_g00001.1, Rsa1.0_07489.1_g00001.1, Rsa1.0_00061.1_g00002.1, Rsa1.0_02536.1_g00003.1, Rsa1.0_00932.1_g00001.1, Rsa1.0_00227.1_g00005.1, Rsa1.0_00308.1_g00013.1, Rsa1.0_00098.1_g00018.1, Rsa1.0_02328.1_g00004.1, Rsa1.0_02700.1_g00003.1,
Rsa1.0_00257.1_g00007.1, Rsa1.0_03500.1_g00004.1, Rsa1.0_00294.1_g00018.1, Rsa1.0_03621.1_g00003.1, Rsa1.0_00244.1_g00013.1, Rsa1.0_01061.1_g00006.1, Rsa1.0_01364.1_g00006.1, Rsa1.0_00418.1_g00012.1, Rsa1.0_01151.1_g00002.1, Rsa1.0_05937.1_g00002.1, Rsa1.0_01895.1_g00004.1, Rsa1.0_00064.1_g00010.1, Rsa1.0_03133.1_g00010.1, Rsa1.0_01100.1_g00006.1, Rsa1.0_00978.1_g00008.1, Rsa1.0_03479.1_g00003.1, Rsa1.0_00302.1_g00007.1, Rsa1.0_00200.1_g00025.1, Rsa1.0_02463.1_g00002.1, Rsa1.0_00245.1_g00011.1, Rsa1.0_00552.1_g00017.1, Rsa1.0_01899.1_g00001.1, Rsa1.0_02786.1_g00002.1, Rsa1.0_01362.1_g00006.1, Rsa1.0_00469.1_g00019.1,
Rsa1.0_00554.1_g00003.1, Rsa1.0_02528.1_g00008.1, Rsa1.0_05887.1_g00001.1, Rsa1.0_00113.1_g00021.1, Rsa1.0_00761.1_g00007.1, Rsa1.0_00618.1_g00012.1, Rsa1.0_03406.1_g00005.1, Rsa1.0_05506.1_g00003.1, Rsa1.0_02950.1_g00005.1, Rsa1.0_00557.1_g00008.1, Rsa1.0_00288.1_g00006.1, Rsa1.0_01147.1_g00013.1, Rsa1.0_04403.1_g00001.1, Rsa1.0_01482.1_g00004.1, Rsa1.0_02314.1_g00003.1, Rsa1.0_03280.1_g00003.1, Rsa1.0_00301.1_g00002.1, Rsa1.0_01889.1_g00002.1, Rsa1.0_00159.1_g00045.1, Rsa1.0_00880.1_g00014.1, Rsa1.0_06800.1_g00001.1, Rsa1.0_01167.1_g00005.1, Rsa1.0_02173.1_g00006.1, Rsa1.0_02926.1_g00003.1, Rsa1.0_00525.1_g00013.1,
Rsa1.0_01633.1_g00008.1, Rsa1.0_00792.1_g00003.1, Rsa1.0_00152.1_g00037.1, Rsa1.0_00925.1_g00003.1, Rsa1.0_01130.1_g00004.1, Rsa1.0_00163.1_g00020.1, Rsa1.0_06978.1_g00002.1, Rsa1.0_00642.1_g00018.1, Rsa1.0_00363.1_g00007.1, Rsa1.0_00970.1_g00009.1, Rsa1.0_00019.1_g00007.1, Rsa1.0_00042.1_g00030.1, Rsa1.0_03069.1_g00003.1, Rsa1.0_01513.1_g00002.1, Rsa1.0_03366.1_g00003.1, Rsa1.0_01341.1_g00002.1, Rsa1.0_02621.1_g00003.1, Rsa1.0_01411.1_g00006.1, Rsa1.0_01929.1_g00004.1, Rsa1.0_00017.1_g00080.1, Rsa1.0_00657.1_g00002.1, Rsa1.0_05766.1_g00001.1, Rsa1.0_00931.1_g00004.1, Rsa1.0_05595.1_g00003.1, Rsa1.0_00125.1_g00012.1,
Rsa1.0_00989.1_g00006.1, Rsa1.0_02616.1_g00003.1, Rsa1.0_02254.1_g00003.1, Rsa1.0_00161.1_g00010.1, Rsa1.0_02570.1_g00002.1, Rsa1.0_00195.1_g00011.1, Rsa1.0_00023.1_g00007.1, Rsa1.0_00131.1_g00069.1, Rsa1.0_00280.1_g00003.1, Rsa1.0_01634.1_g00003.1, Rsa1.0_04282.1_g00004.1, Rsa1.0_01943.1_g00005.1, Rsa1.0_02434.1_g00003.1, Rsa1.0_01090.1_g00009.1, Rsa1.0_02346.1_g00007.1, Rsa1.0_00016.1_g00046.1, Rsa1.0_00553.1_g00019.1, Rsa1.0_01865.1_g00002.1, Rsa1.0_00362.1_g00001.1, Rsa1.0_00542.1_g00003.1, Rsa1.0_00570.1_g00011.1, Rsa1.0_00387.1_g00001.1, Rsa1.0_03801.1_g00003.1, Rsa1.0_03465.1_g00005.1, Rsa1.0_03393.1_g00003.1,
Rsa1.0_01717.1_g00007.1, Rsa1.0_00017.1_g00105.1, Rsa1.0_00190.1_g00013.1, Rsa1.0_00789.1_g00010.1, Rsa1.0_00301.1_g00019.1, Rsa1.0_00036.1_g00033.1, Rsa1.0_00296.1_g00005.1, Rsa1.0_05120.1_g00001.1, Rsa1.0_00427.1_g00004.1, Rsa1.0_02955.1_g00002.1, Rsa1.0_00904.1_g00013.1, Rsa1.0_00097.1_g00022.1, Rsa1.0_02445.1_g00001.1, Rsa1.0_01419.1_g00017.1, Rsa1.0_06333.1_g00001.1, Rsa1.0_00605.1_g00016.1, Rsa1.0_00556.1_g00016.1, Rsa1.0_01408.1_g00002.1, Rsa1.0_00108.1_g00073.1, Rsa1.0_05577.1_g00001.1, Rsa1.0_02130.1_g00005.1, Rsa1.0_02896.1_g00003.1, Rsa1.0_00457.1_g00022.1, Rsa1.0_00681.1_g00011.1, Rsa1.0_00005.1_g00008.1,
Rsa1.0_00729.1_g00013.1, Rsa1.0_01654.1_g00008.1, Rsa1.0_05612.1_g00002.1, Rsa1.0_00988.1_g00003.1, Rsa1.0_02978.1_g00001.1, Rsa1.0_03849.1_g00003.1, Rsa1.0_00123.1_g00065.1, Rsa1.0_00689.1_g00013.1, Rsa1.0_05362.1_g00001.1, Rsa1.0_06171.1_g00001.1, Rsa1.0_05567.1_g00004.1, Rsa1.0_00703.1_g00002.1, Rsa1.0_00686.1_g00008.1, Rsa1.0_00019.1_g00025.1, Rsa1.0_00826.1_g00015.1, Rsa1.0_04578.1_g00003.1, Rsa1.0_01148.1_g00014.1, Rsa1.0_00111.1_g00069.1, Rsa1.0_00056.1_g00041.1, Rsa1.0_00531.1_g00003.1, Rsa1.0_00087.1_g00028.1, Rsa1.0_04938.1_g00001.1, Rsa1.0_00017.1_g00073.1, Rsa1.0_00117.1_g00028.1, Rsa1.0_00008.1_g00051.1,
Rsa1.0_00333.1_g00006.1, Rsa1.0_00211.1_g00023.1, Rsa1.0_00200.1_g00020.1, Rsa1.0_02072.1_g00004.1, Rsa1.0_00017.1_g00131.1, Rsa1.0_00031.1_g00023.1, Rsa1.0_00734.1_g00014.1, Rsa1.0_00570.1_g00012.1, Rsa1.0_04518.1_g00004.1, Rsa1.0_01144.1_g00007.1, Rsa1.0_05169.1_g00001.1, Rsa1.0_03100.1_g00002.1, Rsa1.0_02946.1_g00004.1, Rsa1.0_05019.1_g00002.1, Rsa1.0_02459.1_g00007.1, Rsa1.0_00016.1_g00065.1, Rsa1.0_02224.1_g00008.1, Rsa1.0_00255.1_g00009.1, Rsa1.0_00047.1_g00004.1, Rsa1.0_02176.1_g00003.1, Rsa1.0_00341.1_g00020.1, Rsa1.0_04638.1_g00001.1, Rsa1.0_01705.1_g00004.1, Rsa1.0_00494.1_g00010.1, Rsa1.0_01148.1_g00004.1,
Rsa1.0_00116.1_g00001.1, Rsa1.0_00476.1_g00052.1, Rsa1.0_00281.1_g00016.1, Rsa1.0_01462.1_g00007.1, Rsa1.0_00016.1_g00058.1, Rsa1.0_00309.1_g00008.1, Rsa1.0_00904.1_g00001.1, Rsa1.0_06578.1_g00001.1, Rsa1.0_01320.1_g00008.1, Rsa1.0_02123.1_g00007.1, Rsa1.0_01767.1_g00005.1, Rsa1.0_01519.1_g00011.1, Rsa1.0_03774.1_g00005.1, Rsa1.0_00341.1_g00034.1, Rsa1.0_00003.1_g00022.1, Rsa1.0_01341.1_g00001.1, Rsa1.0_00166.1_g00001.1, Rsa1.0_01541.1_g00001.1, Rsa1.0_00828.1_g00013.1, Rsa1.0_02680.1_g00007.1, Rsa1.0_05793.1_g00003.1, Rsa1.0_01015.1_g00001.1, Rsa1.0_02285.1_g00005.1, Rsa1.0_02033.1_g00002.1, Rsa1.0_03001.1_g00002.1,
Rsa1.0_00869.1_g00001.1, Rsa1.0_03890.1_g00004.1, Rsa1.0_00664.1_g00012.1, Rsa1.0_01705.1_g00008.1, Rsa1.0_00893.1_g00006.1, Rsa1.0_01172.1_g00012.1, Rsa1.0_00329.1_g00038.1, Rsa1.0_00020.1_g00038.1, Rsa1.0_07996.1_g00003.1, Rsa1.0_04557.1_g00002.1, Rsa1.0_02842.1_g00001.1, Rsa1.0_03357.1_g00006.1, Rsa1.0_00086.1_g00013.1, Rsa1.0_00197.1_g00014.1, Rsa1.0_00135.1_g00009.1, Rsa1.0_00329.1_g00010.1, Rsa1.0_01569.1_g00005.1, Rsa1.0_00431.1_g00012.1, Rsa1.0_00201.1_g00019.1, Rsa1.0_00339.1_g00017.1, Rsa1.0_02017.1_g00002.1, Rsa1.0_00706.1_g00017.1, Rsa1.0_00417.1_g00017.1, Rsa1.0_00082.1_g00030.1, Rsa1.0_02130.1_g00003.1,
Rsa1.0_02803.1_g00001.1, Rsa1.0_00541.1_g00001.1, Rsa1.0_02652.1_g00001.1, Rsa1.0_01662.1_g00010.1, Rsa1.0_00931.1_g00008.1, Rsa1.0_00031.1_g00039.1, Rsa1.0_00051.1_g00007.1, Rsa1.0_00047.1_g00032.1, Rsa1.0_02683.1_g00005.1, Rsa1.0_00237.1_g00002.1, Rsa1.0_00923.1_g00018.1, Rsa1.0_00475.1_g00011.1, Rsa1.0_06209.1_g00002.1, Rsa1.0_01321.1_g00002.1, Rsa1.0_01473.1_g00007.1, Rsa1.0_00107.1_g00033.1, Rsa1.0_00611.1_g00012.1, Rsa1.0_04369.1_g00005.1, Rsa1.0_00409.1_g00014.1, Rsa1.0_02406.1_g00004.1, Rsa1.0_00249.1_g00009.1, Rsa1.0_00358.1_g00003.1, Rsa1.0_00077.1_g00007.1, Rsa1.0_01387.1_g00010.1, Rsa1.0_06732.1_g00002.1,
Rsa1.0_00059.1_g00029.1, Rsa1.0_00064.1_g00053.1, Rsa1.0_00056.1_g00062.1, Rsa1.0_05026.1_g00001.1, Rsa1.0_01402.1_g00001.1, Rsa1.0_03130.1_g00001.1, Rsa1.0_01214.1_g00016.1, Rsa1.0_03572.1_g00004.1, Rsa1.0_00121.1_g00042.1, Rsa1.0_01293.1_g00003.1, Rsa1.0_03964.1_g00004.1, Rsa1.0_00730.1_g00011.1, Rsa1.0_05623.1_g00003.1, Rsa1.0_00594.1_g00004.1, Rsa1.0_05269.1_g00001.1, Rsa1.0_00008.1_g00052.1, Rsa1.0_01529.1_g00006.1, Rsa1.0_01170.1_g00015.1, Rsa1.0_01819.1_g00002.1, Rsa1.0_01857.1_g00004.1, Rsa1.0_03577.1_g00003.1, Rsa1.0_00114.1_g00018.1, Rsa1.0_00273.1_g00036.1, Rsa1.0_00052.1_g00003.1, Rsa1.0_02947.1_g00002.1,
Rsa1.0_00577.1_g00026.1, Rsa1.0_00601.1_g00005.1, Rsa1.0_01075.1_g00005.1, Rsa1.0_01980.1_g00005.1, Rsa1.0_00193.1_g00012.1, Rsa1.0_00931.1_g00009.1, Rsa1.0_04630.1_g00005.1, Rsa1.0_02224.1_g00004.1, Rsa1.0_00949.1_g00008.1, Rsa1.0_06356.1_g00003.1, Rsa1.0_00920.1_g00015.1, Rsa1.0_00562.1_g00002.1, Rsa1.0_00254.1_g00006.1, Rsa1.0_00009.1_g00003.1, Rsa1.0_00020.1_g00033.1, Rsa1.0_00247.1_g00013.1, Rsa1.0_04969.1_g00001.1, Rsa1.0_00720.1_g00005.1, Rsa1.0_07017.1_g00001.1, Rsa1.0_01777.1_g00006.1, Rsa1.0_00009.1_g00004.1, Rsa1.0_00192.1_g00032.1, Rsa1.0_00840.1_g00004.1, Rsa1.0_00945.1_g00005.1, Rsa1.0_00029.1_g00014.1,
Rsa1.0_00205.1_g00039.1, Rsa1.0_01819.1_g00008.1, Rsa1.0_04315.1_g00002.1, Rsa1.0_01876.1_g00003.1, Rsa1.0_01282.1_g00005.1, Rsa1.0_00439.1_g00017.1, Rsa1.0_03035.1_g00001.1, Rsa1.0_00425.1_g00022.1, Rsa1.0_02062.1_g00001.1, Rsa1.0_03155.1_g00006.1, Rsa1.0_01101.1_g00010.1, Rsa1.0_00263.1_g00004.1, Rsa1.0_01600.1_g00010.1, Rsa1.0_03521.1_g00004.1, Rsa1.0_00090.1_g00029.1, Rsa1.0_01405.1_g00001.1, Rsa1.0_02383.1_g00006.1, Rsa1.0_00123.1_g00009.1, Rsa1.0_00220.1_g00014.1, Rsa1.0_00408.1_g00016.1, Rsa1.0_05590.1_g00004.1, Rsa1.0_01360.1_g00001.1, Rsa1.0_00321.1_g00013.1, Rsa1.0_04181.1_g00004.1, Rsa1.0_02976.1_g00004.1,
Rsa1.0_00034.1_g00006.1, Rsa1.0_00088.1_g00032.1, Rsa1.0_00124.1_g00019.1, Rsa1.0_00246.1_g00013.1, Rsa1.0_00065.1_g00071.1, Rsa1.0_01648.1_g00006.1, Rsa1.0_00433.1_g00013.1, Rsa1.0_00335.1_g00020.1, Rsa1.0_04236.1_g00005.1, Rsa1.0_04793.1_g00002.1, Rsa1.0_04571.1_g00002.1, Rsa1.0_00272.1_g00017.1, Rsa1.0_00063.1_g00005.1, Rsa1.0_03826.1_g00006.1, Rsa1.0_01339.1_g00001.1, Rsa1.0_00215.1_g00013.1, Rsa1.0_00623.1_g00005.1, Rsa1.0_01855.1_g00003.1, Rsa1.0_01785.1_g00001.1, Rsa1.0_01389.1_g00011.1, Rsa1.0_02474.1_g00007.1, Rsa1.0_00820.1_g00008.1, Rsa1.0_00216.1_g00014.1, Rsa1.0_00343.1_g00004.1, Rsa1.0_06443.1_g00002.1,
Rsa1.0_02808.1_g00007.1, Rsa1.0_02504.1_g00003.1, Rsa1.0_00509.1_g00009.1, Rsa1.0_02055.1_g00002.1, Rsa1.0_02488.1_g00004.1, Rsa1.0_05509.1_g00005.1, Rsa1.0_00354.1_g00013.1, Rsa1.0_00125.1_g00023.1, Rsa1.0_00249.1_g00006.1, Rsa1.0_01552.1_g00004.1, Rsa1.0_00055.1_g00029.1, Rsa1.0_01938.1_g00005.1, Rsa1.0_01285.1_g00002.1, Rsa1.0_00110.1_g00018.1, Rsa1.0_00107.1_g00017.1, Rsa1.0_00001.1_g00076.1, Rsa1.0_00635.1_g00004.1, Rsa1.0_04426.1_g00001.1, Rsa1.0_00169.1_g00023.1, Rsa1.0_01930.1_g00001.1, Rsa1.0_00107.1_g00056.1, Rsa1.0_04552.1_g00004.1, Rsa1.0_00670.1_g00007.1, Rsa1.0_02030.1_g00004.1, Rsa1.0_02879.1_g00003.1,
Rsa1.0_00121.1_g00005.1, Rsa1.0_00666.1_g00008.1, Rsa1.0_00389.1_g00004.1, Rsa1.0_01799.1_g00008.1, Rsa1.0_00224.1_g00029.1, Rsa1.0_01591.1_g00018.1, Rsa1.0_00050.1_g00018.1, Rsa1.0_00091.1_g00024.1, Rsa1.0_02300.1_g00004.1, Rsa1.0_00456.1_g00005.1, Rsa1.0_00407.1_g00022.1, Rsa1.0_00063.1_g00014.1, Rsa1.0_01091.1_g00005.1, Rsa1.0_00119.1_g00064.1, Rsa1.0_01603.1_g00009.1, Rsa1.0_00111.1_g00013.1, Rsa1.0_05046.1_g00002.1, Rsa1.0_00305.1_g00016.1, Rsa1.0_00075.1_g00025.1, Rsa1.0_00664.1_g00010.1, Rsa1.0_01410.1_g00002.1, Rsa1.0_00063.1_g00030.1, Rsa1.0_00030.1_g00002.1, Rsa1.0_01182.1_g00004.1, Rsa1.0_00096.1_g00028.1,
Rsa1.0_00327.1_g00006.1, Rsa1.0_04411.1_g00006.1, Rsa1.0_00796.1_g00009.1, Rsa1.0_00447.1_g00002.1, Rsa1.0_00056.1_g00019.1, Rsa1.0_00478.1_g00008.1, Rsa1.0_00161.1_g00005.1, Rsa1.0_00780.1_g00009.1, Rsa1.0_00241.1_g00005.1, Rsa1.0_01462.1_g00008.1, Rsa1.0_01445.1_g00007.1, Rsa1.0_00502.1_g00017.1, Rsa1.0_01016.1_g00013.1, Rsa1.0_00789.1_g00001.1, Rsa1.0_00031.1_g00041.1, Rsa1.0_06022.1_g00003.1, Rsa1.0_00244.1_g00004.1, Rsa1.0_04220.1_g00003.1, Rsa1.0_05982.1_g00002.1, Rsa1.0_03003.1_g00005.1, Rsa1.0_00379.1_g00001.1, Rsa1.0_00073.1_g00023.1, Rsa1.0_01066.1_g00005.1, Rsa1.0_02896.1_g00001.1, Rsa1.0_00121.1_g00010.1,
Rsa1.0_00016.1_g00066.1, Rsa1.0_00695.1_g00005.1, Rsa1.0_00253.1_g00008.1, Rsa1.0_05596.1_g00001.1, Rsa1.0_00419.1_g00008.1, Rsa1.0_00020.1_g00017.1, Rsa1.0_00275.1_g00017.1, Rsa1.0_00482.1_g00012.1, Rsa1.0_05754.1_g00003.1, Rsa1.0_00168.1_g00001.1, Rsa1.0_00018.1_g00047.1, Rsa1.0_00078.1_g00035.1, Rsa1.0_00153.1_g00005.1, Rsa1.0_00016.1_g00016.1, Rsa1.0_01508.1_g00002.1, Rsa1.0_00104.1_g00007.1, Rsa1.0_02188.1_g00001.1, Rsa1.0_00504.1_g00015.1, Rsa1.0_01220.1_g00013.1, Rsa1.0_00012.1_g00030.1, Rsa1.0_03070.1_g00002.1, Rsa1.0_00604.1_g00020.1, Rsa1.0_00329.1_g00043.1, Rsa1.0_00139.1_g00021.1, Rsa1.0_04248.1_g00003.1,
Rsa1.0_04690.1_g00003.1, Rsa1.0_00990.1_g00005.1, Rsa1.0_02861.1_g00003.1, Rsa1.0_01674.1_g00003.1, Rsa1.0_00897.1_g00002.1, Rsa1.0_00050.1_g00004.1, Rsa1.0_00202.1_g00001.1, Rsa1.0_00327.1_g00001.1, Rsa1.0_00664.1_g00011.1, Rsa1.0_02039.1_g00005.1, Rsa1.0_00131.1_g00034.1, Rsa1.0_03643.1_g00005.1, Rsa1.0_01092.1_g00008.1, Rsa1.0_01793.1_g00005.1, Rsa1.0_03390.1_g00003.1, Rsa1.0_00472.1_g00016.1, Rsa1.0_00713.1_g00003.1, Rsa1.0_02453.1_g00004.1, Rsa1.0_01769.1_g00001.1, Rsa1.0_03774.1_g00001.1, Rsa1.0_04893.1_g00003.1, Rsa1.0_04131.1_g00001.1, Rsa1.0_00111.1_g00054.1, Rsa1.0_02905.1_g00001.1, Rsa1.0_02686.1_g00005.1,
Rsa1.0_02299.1_g00005.1, Rsa1.0_04662.1_g00001.1, Rsa1.0_01883.1_g00010.1, Rsa1.0_00182.1_g00008.1, Rsa1.0_01555.1_g00003.1, Rsa1.0_00999.1_g00002.1, Rsa1.0_00079.1_g00035.1, Rsa1.0_00041.1_g00004.1, Rsa1.0_04126.1_g00003.1, Rsa1.0_00017.1_g00030.1, Rsa1.0_00509.1_g00013.1, Rsa1.0_02698.1_g00001.1, Rsa1.0_00296.1_g00011.1, Rsa1.0_04493.1_g00001.1, Rsa1.0_06019.1_g00003.1, Rsa1.0_01341.1_g00007.1, Rsa1.0_00139.1_g00012.1, Rsa1.0_00417.1_g00012.1, Rsa1.0_00054.1_g00037.1, Rsa1.0_00246.1_g00007.1, Rsa1.0_00512.1_g00016.1, Rsa1.0_00423.1_g00005.1, Rsa1.0_00373.1_g00008.1, Rsa1.0_05943.1_g00002.1, Rsa1.0_00351.1_g00025.1,
Rsa1.0_01971.1_g00007.1, Rsa1.0_02391.1_g00005.1, Rsa1.0_03364.1_g00004.1, Rsa1.0_00351.1_g00035.1, Rsa1.0_00233.1_g00015.1, Rsa1.0_00587.1_g00008.1, Rsa1.0_00853.1_g00007.1, Rsa1.0_03860.1_g00002.1, Rsa1.0_00454.1_g00010.1, Rsa1.0_03011.1_g00003.1, Rsa1.0_02737.1_g00003.1, Rsa1.0_00017.1_g00002.1, Rsa1.0_00190.1_g00023.1, Rsa1.0_03847.1_g00001.1, Rsa1.0_00056.1_g00039.1, Rsa1.0_00857.1_g00002.1, Rsa1.0_00562.1_g00010.1, Rsa1.0_00377.1_g00006.1, Rsa1.0_00869.1_g00002.1, Rsa1.0_00082.1_g00016.1, Rsa1.0_00079.1_g00032.1, Rsa1.0_00045.1_g00065.1, Rsa1.0_00131.1_g00009.1, Rsa1.0_00213.1_g00013.1, Rsa1.0_05354.1_g00001.1,
Rsa1.0_03357.1_g00007.1, Rsa1.0_00017.1_g00095.1, Rsa1.0_00426.1_g00006.1, Rsa1.0_00539.1_g00015.1, Rsa1.0_00806.1_g00006.1, Rsa1.0_00001.1_g00061.1, Rsa1.0_00152.1_g00004.1, Rsa1.0_04651.1_g00003.1, Rsa1.0_05569.1_g00002.1, Rsa1.0_03574.1_g00001.1, Rsa1.0_04388.1_g00002.1, Rsa1.0_05146.1_g00001.1, Rsa1.0_01754.1_g00005.1, Rsa1.0_04571.1_g00001.1, Rsa1.0_00111.1_g00010.1, Rsa1.0_03125.1_g00007.1, Rsa1.0_00451.1_g00021.1, Rsa1.0_00897.1_g00004.1, Rsa1.0_00387.1_g00011.1, Rsa1.0_01410.1_g00003.1, Rsa1.0_02607.1_g00005.1, Rsa1.0_03160.1_g00002.1, Rsa1.0_00197.1_g00016.1, Rsa1.0_02783.1_g00007.1, Rsa1.0_03376.1_g00001.1,
Rsa1.0_01532.1_g00006.1, Rsa1.0_00121.1_g00012.1, Rsa1.0_01878.1_g00005.1, Rsa1.0_03292.1_g00006.1, Rsa1.0_04209.1_g00004.1, Rsa1.0_03054.1_g00005.1, Rsa1.0_00708.1_g00001.1, Rsa1.0_00006.1_g00048.1, Rsa1.0_05018.1_g00002.1, Rsa1.0_00574.1_g00004.1, Rsa1.0_06762.1_g00001.1, Rsa1.0_01182.1_g00021.1, Rsa1.0_06061.1_g00002.1, Rsa1.0_05964.1_g00003.1, Rsa1.0_00022.1_g00030.1, Rsa1.0_03378.1_g00004.1, Rsa1.0_00354.1_g00018.1, Rsa1.0_00992.1_g00010.1, Rsa1.0_05467.1_g00001.1, Rsa1.0_02348.1_g00002.1, Rsa1.0_00362.1_g00013.1, Rsa1.0_01121.1_g00002.1, Rsa1.0_00055.1_g00018.1, Rsa1.0_03028.1_g00006.1, Rsa1.0_00625.1_g00011.1,
Rsa1.0_02129.1_g00001.1, Rsa1.0_01058.1_g00010.1, Rsa1.0_00617.1_g00011.1, Rsa1.0_01049.1_g00009.1, Rsa1.0_03191.1_g00005.1, Rsa1.0_00237.1_g00009.1, Rsa1.0_00236.1_g00020.1, Rsa1.0_00015.1_g00033.1, Rsa1.0_00451.1_g00032.1, Rsa1.0_02505.1_g00002.1, Rsa1.0_03940.1_g00003.1, Rsa1.0_06229.1_g00005.1, Rsa1.0_00205.1_g00030.1, Rsa1.0_05940.1_g00001.1, Rsa1.0_00483.1_g00008.1, Rsa1.0_00929.1_g00009.1, Rsa1.0_00002.1_g00108.1, Rsa1.0_00107.1_g00032.1, Rsa1.0_04502.1_g00001.1, Rsa1.0_00037.1_g00015.1, Rsa1.0_03762.1_g00004.1, Rsa1.0_00087.1_g00107.1, Rsa1.0_01705.1_g00001.1, Rsa1.0_00635.1_g00003.1, Rsa1.0_02281.1_g00006.1,
Rsa1.0_02478.1_g00008.1, Rsa1.0_00425.1_g00003.1, Rsa1.0_01355.1_g00013.1, Rsa1.0_03738.1_g00005.1, Rsa1.0_03188.1_g00002.1, Rsa1.0_00017.1_g00147.1, Rsa1.0_06373.1_g00002.1, Rsa1.0_00026.1_g00032.1, Rsa1.0_00389.1_g00017.1, Rsa1.0_01123.1_g00010.1, Rsa1.0_01004.1_g00016.1, Rsa1.0_06054.1_g00003.1, Rsa1.0_00211.1_g00016.1, Rsa1.0_04470.1_g00001.1, Rsa1.0_00097.1_g00035.1, Rsa1.0_01513.1_g00003.1, Rsa1.0_05197.1_g00001.1, Rsa1.0_03155.1_g00001.1, Rsa1.0_01466.1_g00002.1, Rsa1.0_00247.1_g00015.1, Rsa1.0_05832.1_g00002.1, Rsa1.0_02021.1_g00006.1, Rsa1.0_00411.1_g00012.1, Rsa1.0_03422.1_g00002.1, Rsa1.0_00211.1_g00027.1,
Rsa1.0_00712.1_g00010.1, Rsa1.0_00524.1_g00016.1, Rsa1.0_00071.1_g00024.1, Rsa1.0_01364.1_g00004.1, Rsa1.0_01424.1_g00005.1, Rsa1.0_04279.1_g00001.1, Rsa1.0_00119.1_g00061.1, Rsa1.0_01355.1_g00012.1, Rsa1.0_00911.1_g00016.1, Rsa1.0_03156.1_g00004.1, Rsa1.0_00025.1_g00006.1, Rsa1.0_00078.1_g00029.1, Rsa1.0_01096.1_g00003.1, Rsa1.0_02079.1_g00012.1, Rsa1.0_01484.1_g00005.1, Rsa1.0_04138.1_g00004.1, Rsa1.0_02133.1_g00003.1, Rsa1.0_00126.1_g00017.1, Rsa1.0_00079.1_g00007.1, Rsa1.0_00087.1_g00068.1, Rsa1.0_03439.1_g00004.1, Rsa1.0_02601.1_g00004.1, Rsa1.0_02201.1_g00006.1, Rsa1.0_00030.1_g00028.1, Rsa1.0_00389.1_g00018.1,
Rsa1.0_03774.1_g00004.1, Rsa1.0_00374.1_g00017.1, Rsa1.0_00833.1_g00010.1, Rsa1.0_02260.1_g00005.1, Rsa1.0_01656.1_g00009.1, Rsa1.0_00553.1_g00010.1, Rsa1.0_00526.1_g00011.1, Rsa1.0_00370.1_g00002.1, Rsa1.0_03842.1_g00002.1, Rsa1.0_02099.1_g00005.1, Rsa1.0_01803.1_g00013.1, Rsa1.0_00073.1_g00035.1, Rsa1.0_00562.1_g00004.1, Rsa1.0_03627.1_g00003.1, Rsa1.0_00012.1_g00015.1, Rsa1.0_02422.1_g00009.1, Rsa1.0_01359.1_g00007.1, Rsa1.0_00224.1_g00020.1, Rsa1.0_02186.1_g00002.1, Rsa1.0_01078.1_g00006.1, Rsa1.0_01602.1_g00011.1, Rsa1.0_00247.1_g00010.1, Rsa1.0_01148.1_g00010.1, Rsa1.0_00145.1_g00026.1, Rsa1.0_01951.1_g00004.1,
Rsa1.0_00048.1_g00005.1, Rsa1.0_00875.1_g00010.1, Rsa1.0_00484.1_g00003.1, Rsa1.0_02064.1_g00001.1, Rsa1.0_00961.1_g00004.1, Rsa1.0_00271.1_g00012.1, Rsa1.0_01422.1_g00006.1, Rsa1.0_00037.1_g00028.1, Rsa1.0_02964.1_g00004.1, Rsa1.0_02202.1_g00004.1, Rsa1.0_00008.1_g00050.1, Rsa1.0_00466.1_g00017.1, Rsa1.0_00055.1_g00053.1, Rsa1.0_00197.1_g00024.1, Rsa1.0_01094.1_g00001.1, Rsa1.0_00460.1_g00006.1, Rsa1.0_02932.1_g00002.1, Rsa1.0_00336.1_g00036.1, Rsa1.0_02324.1_g00003.1, Rsa1.0_00697.1_g00010.1, Rsa1.0_00826.1_g00003.1, Rsa1.0_00017.1_g00062.1, Rsa1.0_01292.1_g00008.1, Rsa1.0_00647.1_g00004.1, Rsa1.0_02101.1_g00004.1,
Rsa1.0_01012.1_g00001.1, Rsa1.0_01953.1_g00006.1, Rsa1.0_01387.1_g00011.1, Rsa1.0_02150.1_g00004.1, Rsa1.0_00556.1_g00036.1, Rsa1.0_02796.1_g00003.1, Rsa1.0_01173.1_g00003.1, Rsa1.0_00037.1_g00020.1, Rsa1.0_03264.1_g00001.1, Rsa1.0_00734.1_g00013.1, Rsa1.0_00190.1_g00022.1, Rsa1.0_01041.1_g00002.1, Rsa1.0_03246.1_g00004.1, Rsa1.0_01600.1_g00004.1, Rsa1.0_00294.1_g00001.1, Rsa1.0_02703.1_g00001.1, Rsa1.0_00695.1_g00003.1, Rsa1.0_00008.1_g00021.1, Rsa1.0_02628.1_g00002.1, Rsa1.0_00242.1_g00002.1, Rsa1.0_06509.1_g00001.1, Rsa1.0_00009.1_g00010.1, Rsa1.0_00874.1_g00003.1, Rsa1.0_03726.1_g00003.1, Rsa1.0_00008.1_g00076.1,
Rsa1.0_03623.1_g00005.1, Rsa1.0_00028.1_g00020.1, Rsa1.0_06885.1_g00001.1, Rsa1.0_00544.1_g00002.1, Rsa1.0_00698.1_g00004.1, Rsa1.0_00632.1_g00014.1, Rsa1.0_00997.1_g00009.1, Rsa1.0_01172.1_g00008.1, Rsa1.0_00173.1_g00032.1, Rsa1.0_00161.1_g00037.1, Rsa1.0_00320.1_g00014.1, Rsa1.0_00436.1_g00011.1, Rsa1.0_00810.1_g00010.1, Rsa1.0_00205.1_g00045.1, Rsa1.0_03890.1_g00007.1, Rsa1.0_00913.1_g00011.1, Rsa1.0_00055.1_g00012.1, Rsa1.0_00107.1_g00050.1, Rsa1.0_01006.1_g00012.1, Rsa1.0_03624.1_g00001.1, Rsa1.0_00963.1_g00011.1, Rsa1.0_00545.1_g00018.1, Rsa1.0_01062.1_g00011.1, Rsa1.0_01743.1_g00010.1, Rsa1.0_00016.1_g00056.1,
Rsa1.0_00180.1_g00004.1, Rsa1.0_02960.1_g00001.1, Rsa1.0_04940.1_g00004.1, Rsa1.0_01113.1_g00005.1, Rsa1.0_01629.1_g00002.1, Rsa1.0_00262.1_g00019.1, Rsa1.0_01981.1_g00002.1, Rsa1.0_04048.1_g00001.1, Rsa1.0_00040.1_g00052.1, Rsa1.0_03159.1_g00005.1, Rsa1.0_00369.1_g00015.1, Rsa1.0_03561.1_g00005.1, Rsa1.0_02505.1_g00004.1, Rsa1.0_01602.1_g00007.1, Rsa1.0_00160.1_g00033.1, Rsa1.0_02567.1_g00002.1, Rsa1.0_00019.1_g00055.1, Rsa1.0_00487.1_g00009.1, Rsa1.0_02273.1_g00001.1, Rsa1.0_00260.1_g00002.1, Rsa1.0_00052.1_g00007.1, Rsa1.0_00245.1_g00007.1, Rsa1.0_00549.1_g00011.1, Rsa1.0_01803.1_g00010.1, Rsa1.0_00016.1_g00043.1,
Rsa1.0_02191.1_g00001.1, Rsa1.0_00173.1_g00025.1, Rsa1.0_00734.1_g00004.1, Rsa1.0_05090.1_g00002.1, Rsa1.0_01310.1_g00001.1, Rsa1.0_01031.1_g00007.1, Rsa1.0_00270.1_g00017.1, Rsa1.0_01015.1_g00002.1, Rsa1.0_01749.1_g00001.1, Rsa1.0_00689.1_g00001.1, Rsa1.0_01850.1_g00002.1, Rsa1.0_01081.1_g00005.1, Rsa1.0_02604.1_g00006.1, Rsa1.0_00451.1_g00040.1, Rsa1.0_02692.1_g00004.1, Rsa1.0_00015.1_g00082.1, Rsa1.0_01656.1_g00007.1, Rsa1.0_00131.1_g00053.1, Rsa1.0_03790.1_g00002.1, Rsa1.0_00018.1_g00029.1, Rsa1.0_01359.1_g00001.1, Rsa1.0_05572.1_g00002.1, Rsa1.0_01590.1_g00003.1, Rsa1.0_03846.1_g00001.1, Rsa1.0_01054.1_g00003.1,
Rsa1.0_00422.1_g00008.1, Rsa1.0_01214.1_g00014.1, Rsa1.0_01796.1_g00004.1, Rsa1.0_02180.1_g00001.1, Rsa1.0_01147.1_g00004.1, Rsa1.0_00116.1_g00024.1, Rsa1.0_02198.1_g00007.1, Rsa1.0_04991.1_g00001.1, Rsa1.0_00017.1_g00023.1, Rsa1.0_00205.1_g00044.1, Rsa1.0_00200.1_g00018.1, Rsa1.0_00585.1_g00005.1, Rsa1.0_02032.1_g00004.1, Rsa1.0_00813.1_g00013.1, Rsa1.0_00768.1_g00016.1, Rsa1.0_00533.1_g00018.1, Rsa1.0_01656.1_g00004.1, Rsa1.0_04131.1_g00002.1, Rsa1.0_01999.1_g00002.1, Rsa1.0_02085.1_g00002.1, Rsa1.0_01447.1_g00005.1, Rsa1.0_00034.1_g00033.1, Rsa1.0_00168.1_g00007.1, Rsa1.0_00115.1_g00010.1, Rsa1.0_00116.1_g00002.1,
Rsa1.0_00437.1_g00012.1, Rsa1.0_02114.1_g00002.1, Rsa1.0_01062.1_g00010.1, Rsa1.0_00093.1_g00048.1, Rsa1.0_00950.1_g00008.1, Rsa1.0_00087.1_g00121.1, Rsa1.0_02234.1_g00002.1, Rsa1.0_04102.1_g00003.1, Rsa1.0_00152.1_g00041.1, Rsa1.0_00005.1_g00058.1, Rsa1.0_05239.1_g00003.1, Rsa1.0_01947.1_g00004.1, Rsa1.0_03852.1_g00002.1, Rsa1.0_04863.1_g00003.1, Rsa1.0_00237.1_g00037.1, Rsa1.0_00271.1_g00011.1, Rsa1.0_00178.1_g00003.1, Rsa1.0_01048.1_g00010.1, Rsa1.0_02396.1_g00002.1, Rsa1.0_06933.1_g00003.1, Rsa1.0_05662.1_g00001.1, Rsa1.0_00069.1_g00023.1, Rsa1.0_00017.1_g00074.1, Rsa1.0_03727.1_g00001.1, Rsa1.0_00123.1_g00031.1,
Rsa1.0_00089.1_g00031.1, Rsa1.0_00637.1_g00006.1, Rsa1.0_00200.1_g00004.1, Rsa1.0_00710.1_g00011.1, Rsa1.0_00254.1_g00011.1, Rsa1.0_06344.1_g00003.1, Rsa1.0_02287.1_g00001.1, Rsa1.0_04327.1_g00002.1, Rsa1.0_00185.1_g00008.1, Rsa1.0_03843.1_g00006.1, Rsa1.0_04665.1_g00002.1, Rsa1.0_00094.1_g00015.1, Rsa1.0_06471.1_g00002.1, Rsa1.0_00123.1_g00017.1, Rsa1.0_02219.1_g00001.1, Rsa1.0_00040.1_g00064.1, Rsa1.0_00800.1_g00003.1, Rsa1.0_00237.1_g00031.1, Rsa1.0_00251.1_g00009.1, Rsa1.0_02559.1_g00002.1, Rsa1.0_02976.1_g00005.1, Rsa1.0_00087.1_g00079.1, Rsa1.0_00632.1_g00019.1, Rsa1.0_00533.1_g00012.1, Rsa1.0_00146.1_g00005.1,
Rsa1.0_03119.1_g00007.1, Rsa1.0_00589.1_g00012.1, Rsa1.0_00362.1_g00032.1, Rsa1.0_00118.1_g00022.1, Rsa1.0_00017.1_g00134.1, Rsa1.0_00176.1_g00027.1, Rsa1.0_00373.1_g00009.1, Rsa1.0_02856.1_g00002.1, Rsa1.0_00387.1_g00019.1, Rsa1.0_01951.1_g00006.1, Rsa1.0_00116.1_g00043.1, Rsa1.0_03693.1_g00001.1, Rsa1.0_00302.1_g00017.1, Rsa1.0_00047.1_g00036.1, Rsa1.0_02187.1_g00002.1, Rsa1.0_00708.1_g00003.1, Rsa1.0_00552.1_g00023.1, Rsa1.0_00065.1_g00028.1, Rsa1.0_00077.1_g00012.1, Rsa1.0_01409.1_g00010.1, Rsa1.0_00269.1_g00045.1, Rsa1.0_01195.1_g00012.1, Rsa1.0_01883.1_g00006.1, Rsa1.0_03831.1_g00001.1, Rsa1.0_01923.1_g00013.1,
Rsa1.0_00166.1_g00010.1, Rsa1.0_00048.1_g00029.1, Rsa1.0_00114.1_g00026.1, Rsa1.0_00487.1_g00010.1, Rsa1.0_02651.1_g00006.1, Rsa1.0_01415.1_g00002.1, Rsa1.0_02312.1_g00004.1, Rsa1.0_00036.1_g00034.1, Rsa1.0_00111.1_g00022.1, Rsa1.0_00166.1_g00009.1, Rsa1.0_00661.1_g00017.1, Rsa1.0_00861.1_g00010.1, Rsa1.0_00308.1_g00004.1, Rsa1.0_00821.1_g00013.1, Rsa1.0_00433.1_g00004.1, Rsa1.0_00551.1_g00017.1, Rsa1.0_03125.1_g00001.1, Rsa1.0_02089.1_g00008.1, Rsa1.0_02896.1_g00005.1, Rsa1.0_00556.1_g00029.1, Rsa1.0_02021.1_g00003.1, Rsa1.0_02022.1_g00005.1, Rsa1.0_00006.1_g00064.1, Rsa1.0_03969.1_g00003.1, Rsa1.0_00472.1_g00015.1,
Rsa1.0_02355.1_g00001.1, Rsa1.0_05530.1_g00003.1, Rsa1.0_01907.1_g00008.1, Rsa1.0_00305.1_g00025.1, Rsa1.0_00024.1_g00028.1, Rsa1.0_00037.1_g00011.1, Rsa1.0_01202.1_g00002.1, Rsa1.0_00329.1_g00037.1, Rsa1.0_00326.1_g00023.1, Rsa1.0_00829.1_g00005.1, Rsa1.0_03074.1_g00004.1, Rsa1.0_02722.1_g00006.1, Rsa1.0_00107.1_g00067.1, Rsa1.0_02505.1_g00005.1, Rsa1.0_00657.1_g00017.1, Rsa1.0_00212.1_g00006.1, Rsa1.0_00322.1_g00017.1, Rsa1.0_02241.1_g00001.1, Rsa1.0_01882.1_g00004.1, Rsa1.0_03642.1_g00001.1, Rsa1.0_00001.1_g00066.1, Rsa1.0_00700.1_g00001.1, Rsa1.0_01333.1_g00004.1, Rsa1.0_00302.1_g00003.1, Rsa1.0_06903.1_g00001.1,
Rsa1.0_00171.1_g00013.1, Rsa1.0_06168.1_g00001.1, Rsa1.0_00119.1_g00037.1, Rsa1.0_00991.1_g00013.1, Rsa1.0_00661.1_g00018.1, Rsa1.0_04888.1_g00001.1, Rsa1.0_00108.1_g00070.1, Rsa1.0_02945.1_g00004.1, Rsa1.0_04819.1_g00005.1, Rsa1.0_00285.1_g00012.1, Rsa1.0_04854.1_g00001.1, Rsa1.0_00348.1_g00016.1, Rsa1.0_00424.1_g00006.1, Rsa1.0_01351.1_g00008.1, Rsa1.0_00642.1_g00021.1, Rsa1.0_00308.1_g00001.1, Rsa1.0_03486.1_g00001.1, Rsa1.0_01878.1_g00004.1, Rsa1.0_01513.1_g00010.1, Rsa1.0_00412.1_g00001.1, Rsa1.0_00767.1_g00004.1, Rsa1.0_00420.1_g00014.1, Rsa1.0_00182.1_g00012.1, Rsa1.0_00517.1_g00017.1, Rsa1.0_02927.1_g00003.1,
Rsa1.0_04198.1_g00003.1, Rsa1.0_00676.1_g00010.1, Rsa1.0_02865.1_g00003.1, Rsa1.0_01071.1_g00007.1, Rsa1.0_00224.1_g00038.1, Rsa1.0_00860.1_g00002.1, Rsa1.0_00707.1_g00008.1, Rsa1.0_00028.1_g00003.1, Rsa1.0_04043.1_g00001.1, Rsa1.0_00940.1_g00013.1, Rsa1.0_02029.1_g00006.1, Rsa1.0_00194.1_g00015.1, Rsa1.0_00494.1_g00009.1, Rsa1.0_02528.1_g00004.1, Rsa1.0_00121.1_g00043.1, Rsa1.0_03399.1_g00003.1, Rsa1.0_01794.1_g00001.1, Rsa1.0_05003.1_g00001.1, Rsa1.0_00052.1_g00010.1, Rsa1.0_00067.1_g00005.1, Rsa1.0_00897.1_g00013.1, Rsa1.0_04422.1_g00003.1, Rsa1.0_00086.1_g00012.1, Rsa1.0_00207.1_g00026.1, Rsa1.0_00012.1_g00010.1,
Rsa1.0_00285.1_g00016.1, Rsa1.0_00802.1_g00007.1, Rsa1.0_00124.1_g00030.1, Rsa1.0_00121.1_g00032.1, Rsa1.0_00105.1_g00031.1, Rsa1.0_02295.1_g00008.1, Rsa1.0_00018.1_g00062.1, Rsa1.0_00108.1_g00078.1, Rsa1.0_00413.1_g00015.1, Rsa1.0_00782.1_g00016.1, Rsa1.0_00746.1_g00003.1, Rsa1.0_00315.1_g00006.1, Rsa1.0_00168.1_g00024.1, Rsa1.0_00394.1_g00004.1, Rsa1.0_02252.1_g00003.1, Rsa1.0_01134.1_g00008.1, Rsa1.0_00330.1_g00014.1, Rsa1.0_02723.1_g00004.1, Rsa1.0_00708.1_g00007.1, Rsa1.0_00892.1_g00007.1, Rsa1.0_01281.1_g00004.1, Rsa1.0_06900.1_g00003.1, Rsa1.0_00448.1_g00005.1, Rsa1.0_04855.1_g00002.1, Rsa1.0_01647.1_g00004.1,
Rsa1.0_00653.1_g00002.1, Rsa1.0_00549.1_g00006.1, Rsa1.0_00553.1_g00014.1, Rsa1.0_01173.1_g00008.1, Rsa1.0_00067.1_g00024.1, Rsa1.0_00284.1_g00020.1, Rsa1.0_01171.1_g00008.1, Rsa1.0_06430.1_g00001.1, Rsa1.0_00017.1_g00086.1, Rsa1.0_00958.1_g00005.1, Rsa1.0_02269.1_g00006.1, Rsa1.0_00989.1_g00005.1, Rsa1.0_01997.1_g00014.1, Rsa1.0_04033.1_g00004.1, Rsa1.0_00244.1_g00016.1, Rsa1.0_00067.1_g00051.1, Rsa1.0_01142.1_g00001.1, Rsa1.0_02105.1_g00011.1, Rsa1.0_01292.1_g00011.1, Rsa1.0_00571.1_g00015.1, Rsa1.0_01096.1_g00002.1, Rsa1.0_05947.1_g00002.1, Rsa1.0_00532.1_g00008.1, Rsa1.0_03192.1_g00002.1, Rsa1.0_04161.1_g00001.1,
Rsa1.0_02717.1_g00005.1, Rsa1.0_00413.1_g00008.1, Rsa1.0_00169.1_g00003.1, Rsa1.0_00020.1_g00019.1, Rsa1.0_05267.1_g00003.1, Rsa1.0_02420.1_g00005.1, Rsa1.0_00012.1_g00031.1, Rsa1.0_01834.1_g00007.1, Rsa1.0_00153.1_g00007.1, Rsa1.0_00028.1_g00036.1, Rsa1.0_00899.1_g00007.1, Rsa1.0_00157.1_g00031.1, Rsa1.0_00454.1_g00008.1, Rsa1.0_00034.1_g00005.1, Rsa1.0_00467.1_g00010.1, Rsa1.0_04811.1_g00002.1, Rsa1.0_05825.1_g00002.1, Rsa1.0_00759.1_g00008.1, Rsa1.0_03073.1_g00002.1, Rsa1.0_00705.1_g00002.1, Rsa1.0_01130.1_g00003.1, Rsa1.0_03077.1_g00005.1, Rsa1.0_02839.1_g00002.1, Rsa1.0_04109.1_g00002.1, Rsa1.0_05046.1_g00003.1,
Rsa1.0_00897.1_g00012.1, Rsa1.0_00457.1_g00030.1, Rsa1.0_01964.1_g00001.1, Rsa1.0_00566.1_g00007.1, Rsa1.0_00150.1_g00002.1, Rsa1.0_00326.1_g00026.1, Rsa1.0_00362.1_g00018.1, Rsa1.0_01806.1_g00009.1, Rsa1.0_00195.1_g00003.1, Rsa1.0_05019.1_g00004.1, Rsa1.0_02406.1_g00009.1, Rsa1.0_00136.1_g00014.1, Rsa1.0_00050.1_g00017.1, Rsa1.0_01006.1_g00013.1, Rsa1.0_00471.1_g00003.1, Rsa1.0_01248.1_g00009.1, Rsa1.0_01387.1_g00009.1, Rsa1.0_00465.1_g00003.1, Rsa1.0_02383.1_g00005.1, Rsa1.0_01844.1_g00004.1, Rsa1.0_00922.1_g00010.1, Rsa1.0_00324.1_g00008.1, Rsa1.0_04984.1_g00001.1, Rsa1.0_03614.1_g00003.1, Rsa1.0_00119.1_g00050.1,
Rsa1.0_00025.1_g00016.1, Rsa1.0_00173.1_g00016.1, Rsa1.0_00863.1_g00005.1, Rsa1.0_00029.1_g00008.1, Rsa1.0_00066.1_g00022.1, Rsa1.0_01957.1_g00008.1, Rsa1.0_05545.1_g00004.1, Rsa1.0_00123.1_g00035.1, Rsa1.0_00714.1_g00002.1, Rsa1.0_00351.1_g00014.1, Rsa1.0_01276.1_g00001.1, Rsa1.0_00058.1_g00026.1, Rsa1.0_00060.1_g00015.1, Rsa1.0_00085.1_g00018.1, Rsa1.0_00952.1_g00005.1, Rsa1.0_02556.1_g00004.1, Rsa1.0_00034.1_g00025.1, Rsa1.0_00413.1_g00020.1, Rsa1.0_01504.1_g00009.1, Rsa1.0_00093.1_g00024.1, Rsa1.0_02158.1_g00001.1, Rsa1.0_00637.1_g00007.1, Rsa1.0_00076.1_g00006.1, Rsa1.0_03733.1_g00004.1, Rsa1.0_00044.1_g00041.1,
Rsa1.0_00016.1_g00088.1, Rsa1.0_04288.1_g00004.1
